Organism: Fragaria vesca
Source: MapMan bin assignment (PLAZA 5.0)

Regulatory protein (1):
FvH4_6g38770

MapMan bin: Cell cycle organisation > mitosis and meiosis > sister chromatid separation > meiosis II spindle orientation
Identifier: 13.3.4.6
Parent bin: Cell cycle organisation > mitosis and meiosis > sister chromatid separation
Child terms with annotated genes: Cell cycle organisation > mitosis and meiosis > sister chromatid separation > meiosis II spindle orientation > regulatory protein (JASON) (1)
